Phosphoinositides metabolism
Rattus norvegicus pathway, WikiPathways WP4971
This pathway was inferred from Homo sapiens pathway WP4971.gpml (WP4971_r140665) with a 83.0% conversion rate.
Classified as: Charcot-Marie-Tooth disease type 4B1; Fleck corneal dystrophy; phosphatidylinositol metabolic pathway; centronuclear myopathy; oculocerebrorenal syndrome

Phosphatidylinositols are a family of lipids under the phosphatidylglyceride class. This pathway specifies several metabolic conversions between PIP, PIP2, PIP3 and other metabolites. Phosphorylation sites on the individual metabolites are drawn as states, with the location added as a number.

The main interactions within this pathway are based on Figure 1 of Rusten et al., annotated with biochemical interaction database Rhea, and diseases (depicted in pink) with corresponding OMIM-identifiers. Dashed lines depict proposed interactions which have not been characterized (yet).

Interactions (the order is not curated; it follows the arrows of the diagram):
1. Mtmr2 -> Charcot-Marie-Tooth type 4B syndrome
2. PtdIns(4,5)P2 {P1, P4, P5} => Ins(1,4,5)P3 {P1, P5, P4} + DAG (catalysed by Beta isotypes; Gamma isotypes; Epsilon isotype; Delta isotypes; Eta isotypes; Zeta isotype (Plcb2, Plch1, Plcg1, Plcb1, Phospholipase C, Plcb3, Plcb4, Plcg2, Plce1, Plcd1, Plcd3, Plcd4, Plch2, Plcz1); Rhea 33180)
3. PtdIns(4,5)P2 {P1, P4, P5} => PtdIns(5)P {P5, P1} (catalysed by (4-phosphatase, Pip4p1, Pip4p2); Rhea 12282; PMID 16365287, 29056325)
4. PtdIns(4,5)P2 {P1, P4, P5} => PtdIns(3,4,5)P3 {P3, P4, P5, P1} (catalysed by (Pik3cg, PI-3 kinase I, Pik3cb, Pik3ca, Pik3cd); Rhea 21293)
5. PtdIns(4,5)P2 {P1, P4, P5} => PtdIns(4)P {P4, P1} (catalysed by Ocrl; linked disease: Oculocerebrorenal syndrome of Lowe; Rhea 14426)
6. PtdIns(5)P {P5, P1} => PtdIns(4,5)P2 {P1, P4, P5} (catalysed by (PIP-4 kinase, AABR07028769.1 (Pip4k2a), Pip4k2c, Pip4k2b); Rhea 12281; The addition of a third phosphate to obtain PtdIns(4,5)P2 can be performed by two enzymes, which either add the phosphate at the D4 or D5 position in the inositol ring. This last phosphorylation step is depending on where the second phosphphate is located (D5 or D4 repectively). Rephrased from [PMID: 9367159]: "The type I enzyme PIP-4-kinase phosphorylates PtdIns-4-P at the D-5 position (of the inositol ring).The type II enzyme however ( abundant in some tissues), phosphorylates PtdIns-5-P at the D-4 position, and thus should be considered as a 4-OH kinase, or PIP(4)K."; PMID 9367159)
7. PtdIns(5)P {P5, P1} -> PtdIns(3,5)P2 {P1, P5, P3} (dashed line)
8. PtdIns(5)P {P5, P1} -> PtdIns {P1} (dashed line)
9. PtdIns(3,5)P2 {P1, P5, P3} => PtdIns(5)P {P5, P1} (catalysed by MTMRs (Mtmr1, Mtmr10, Mtmr11, Mtmr12, Mtmr2, Mtmr3, Mtmr4, Mtmr6, Mtmr7, MTMR8, Mtmr9, Sbf2, Sbf1), Mtm1)
10. PtdIns(3,5)P2 {P1, P5, P3} -> PtdIns(3)P {P3, P1} (dashed line)
11. PtdIns(3)P {P3, P1} => PtdIns(3,5)P2 {P1, P5, P3} (catalysed by Pikfyve; linked disease: Francois-Neetens fleck corneal dystrophy; Rhea 13610)
12. PtdIns(3)P {P3, P1} + H₂O => PtdIns {P1} + Phosphate (catalysed by Mtm1, Sacm1l, MTMRs (Mtmr1, Mtmr10, Mtmr11, Mtmr12, Mtmr2, Mtmr3, Mtmr4, Mtmr6, Mtmr7, MTMR8, Mtmr9, Sbf2, Sbf1); linked disease: Myotubular myopathy; Rhea 12317)
13. PtdIns(3)P {P3, P1} => PtdIns(3,4)P2 {P4, P1, P3} (catalysed by (PIP-4 kinase, AABR07028769.1 (Pip4k2a), Pip4k2c, Pip4k2b); Rhea 17195)
14. PtdIns {P1} -> PtdIns(5)P {P5, P1} (dashed line)
15. PtdIns {P1} => PtdIns(4)P {P4, P1} (catalysed by (4-phosphatase, Pip4p1, Pip4p2); Rhea 55654)
16. PtdIns {P1} + ATP => PtdIns(3)P {P3, P1} + (ADP, H⁺) (catalysed by Pik3c3; Rhea 12710)
17. PtdIns {P1} + Phosphate => PtdIns(3)P {P3, P1} + H₂O (catalysed by (Pik3cg, PI-3 kinase I, Pik3cb, Pik3ca, Pik3cd), (Pik3c2a, PI-3 kinase II, Pik3c2b, Pik3c2g); Rhea 12318)
18. PtdIns(4)P {P4, P1} => PtdIns(4,5)P2 {P1, P4, P5} (catalysed by (Pip5k1a, Pip5k1c, Pip5k1b); Rhea 14427)
19. PtdIns(4)P {P4, P1} => PtdIns {P1} (catalysed by (PIP-4 kinase, AABR07028769.1 (Pip4k2a), Pip4k2c, Pip4k2b); Rhea 55653)
20. PtdIns(4)P {P4, P1} => PtdIns(3,4)P2 {P4, P1, P3} (catalysed by (Pik3cg, PI-3 kinase I, Pik3cb, Pik3ca, Pik3cd); Rhea 18375)
21. PtdIns(3,4)P2 {P4, P1, P3} => PtdIns(3,4,5)P3 {P3, P4, P5, P1} (catalysed by (Pip5k1a, Pip5k1c, Pip5k1b); Rhea 25530)
22. PtdIns(3,4)P2 {P4, P1, P3} => PtdIns(4)P {P4, P1} (catalysed by PTEN; Rhea 18374; "PTEN protein acts as a phosphatase to dephosphorylate phosphatidylinositol (3,4,5)-trisphosphate (PtdIns (3,4,5)P3 or PIP3)." [https://en.wikipedia.org/wiki/PTEN_(gene)])
23. PtdIns(3,4)P2 {P4, P1, P3} => PtdIns(3)P {P3, P1} (catalysed by (4-phosphatase, Pip4p1, Pip4p2); Rhea 17194)
24. PtdIns(3,4,5)P3 {P3, P4, P5, P1} => PtdIns(4,5)P2 {P1, P4, P5} (catalysed by PTEN; Rhea 21294)
25. PtdIns(3,4,5)P3 {P3, P4, P5, P1} => PtdIns(3,4)P2 {P4, P1, P3} (catalysed by Inpp5d; Rhea 25529)

Genes and proteins (48): Pip5k1a, Pten, Sacm1l, Plcb2, Mtmr1, Pikfyve, Plch1, Pik3c2a, Plcg1, Mtm1, Ocrl, Plcb1, Pik3cg, Pip4p1, Inpp5d, Pip5k1c, Pip4k2a, Pip4k2c, Pip4k2b, Pip4p2, Pip5k1b, Pik3cb, Pik3ca, Pik3cd, Plcb3, Plcb4, Plcg2, Plce1, Plcd1, Plcd3, Plcd4, Plch2, Plcz1, Mtmr10, Mtmr11, Mtmr12, Mtmr2, Mtmr3, Mtmr4, Mtmr6, Mtmr7, Mtmr9, Sbf2, Sbf1, Pik3c2b, Pik3c2g, Pik3c3, Pik3r4

Metabolites: PtdIns(5)P, DAG, ATP, H₂O, Phosphate, PtdIns(4,5)P2, PtdIns(3,5)P2, PtdIns, PtdIns(3)P, PtdIns(3,4)P2, PtdIns(4)P, PtdIns(3,4,5)P3, Ins(1,4,5)P3, ADP, H⁺

Notes on components:
- PtdIns(5)P {P5, P1}: aka phosphatidylinositol 5-phosphate
- PtdIns(5)P {P5, P1}: phosphorylated on position 1 and 5; position 1 connected to DAG.
- PtdIns(5)P {P5, P1}: Localization: Nucleus
- PtdIns(5)P {P5, P1}: Function: Apoptosis
- DAG: Diacylglycerol
- 4-phosphatase: From [https://www.qmul.ac.uk/sbcs/iubmb/enzyme/EC3/1/3/78.html and https://enzyme.expasy.org/EC/3.1.3.78] :"Two pathways exist in mammalian cells to degrade 1-phosphatidyl-1D-myo-inositol 4,5-bisphosphate [PtdIns(4,5)P2] [2]. One is catalysed by this enzyme... The enzyme from human is specific for PtdIns(4,5)P2 as substrate, as it cannot use PtdIns(3,4,5)P3, PtdIns(3,4)P2, PtdIns(3,5)P2, PtdIns5P, PtdIns4P or PtdIns3P [2].In humans, the enzyme is localized to late endosomal/lysosomal membranes [2]." [2]: [PMID: 16365287]
- Sacm1l: Annotation based on Uniprot " Can also catalyze the hydrolysis of phosphatidylinositol 3-phosphate (PtdIns3P)" and EC.3.1.3.64
- PIP-4 kinase: According to Rhea, this is the EC class.
- Mtm1: aka Myotubularin; gene name given in Fig. 1 of [PMID:16554828].
- PtdIns(4,5)P2 {P1, P4, P5}: phosphatidylinositol 4,5-bisphosphate
- PtdIns(4,5)P2 {P1, P4, P5}: Localization: Plasma membrane, Nucleus
- PtdIns(4,5)P2 {P1, P4, P5}: Function: Endocytosis, cytoskeletal dynamics
- Inpp5d: EC:3.1.3.86. Annotated based on caption of Fig. 1 [PMID:16554828] and "Src homology 2 (SH2) domain containing inositol polyphosphate 5-phosphatase 1 (SHIP1)" [https://en.wikipedia.org/wiki/INPP5D]
- Pip5k1c: "PIP5Kγ, has three splicing variance; PIP5Kγ635, PIP5γ661, and PIP5Kγ687, making it one of the key regulators for producing PI(4,5)P2" [https://en.wikipedia.org/wiki/Phosphatidylinositol-4-phosphate_5-_kinases_(PIP5K)_in_neuronal_development]
- PtdIns(3,5)P2 {P1, P5, P3}: phosphorylated on position 1, 3 and 5; position 1 connected to DAG.
- PtdIns(3,5)P2 {P1, P5, P3}: Localization: Endosomes
- PtdIns(3,5)P2 {P1, P5, P3}: Function: Osmotic stress responses, signaling, vacuole homeostasis
- PtdIns {P1}: phosphorylated on position 1; position 1 connected to DAG.
- PtdIns(3)P {P3, P1}: phosphorylated on position 1 and 3; position 1 connected to DAG.
- PtdIns(3)P {P3, P1}: Localization: Endosomes
- PtdIns(3)P {P3, P1}: Function: Endocytic membrane traffic, autophagy, phagosome maturation
- PtdIns(3,4)P2 {P4, P1, P3}: phosphorylated on position 1, 3 and 4; position 1 connected to DAG.
- PtdIns(3,4)P2 {P4, P1, P3}: Localization: Plasma membrane
- PtdIns(3,4)P2 {P4, P1, P3}: Function: Signaling, phagocyte oxidase, cytoskeletal dynamics
- PtdIns(4)P {P4, P1}: phosphorylated on position 1 and 4; position 1 connected to DAG.
- PtdIns(4)P {P4, P1}: Localization: Golgi
- PtdIns(4)P {P4, P1}: Function: Golgi-to-PM traffic
- PtdIns(3,4,5)P3 {P3, P4, P5, P1}: phosphorylated on position 1, 3, 4 and 5; position 1 connected to DAG.
- PtdIns(3,4,5)P3 {P3, P4, P5, P1}: Localization: Plasma membrane
- PtdIns(3,4,5)P3 {P3, P4, P5, P1}: Function: Signaling, cytoskeletal dynamics
- Ins(1,4,5)P3 {P1, P5, P4}: phosphorylated on position 1,4 and 5.
- Sbf2: aka Myotubularin-related protein 13
- Sbf1: aka Myotubularin-related protein 5
- PI-3 kinase II: See also https://en.wikipedia.org/wiki/Class_II_PI_3-kinases
Literature for components:
- 4-phosphatase: PMID 16365287
- PTEN: PMID 29056325
- Inpp5d: PMID 10716940
- Pik3r4: PMID 18215151
References:
- Li S et al. (2005) Mutations in PIP5K3 are associated with François-Neetens mouchetée fleck corneal dystrophy. Am J Hum Genet. PMID 15902656
- Bolino A et al. (2000) Charcot-Marie-Tooth type 4B is caused by mutations in the gene encoding myotubularin-related protein-2. Nat Genet. PMID 10802647
- Backer JM (2008) The regulation and function of Class III PI3Ks:novel roles for Vps34. Biochem J. PMID 18215151
- Rusten TE et al. (2006) Analyzing phosphoinositides and their interacting proteins. Nat Methods. PMID 16554828
- Rohrschneider LR et al. (2000) Structure, function, and biology of SHIP proteins. Genes Dev. PMID 10716940
- Ungewickell A et al. . PMID 16365287
- Laporte J et al. (1996) A gene mutated in X-linked myotubular myopathy definesa new putative tyrosine phosphatase family conserved in yeast. Nat Genet. PMID 8640223
- Malek M et al. (2017) PTEN Regulates PI(3,4)P2Signaling Downstream of Class I PI3K. Mol Cell. PMID 29056325
- Poli A et al. (2019) Phosphatidylinositol 5 Phosphate (PI5P): From Behind the Scenes to the Front (Nuclear) Stage. Int J Mol Sci. PMID 31035587
- Rameh LE et al. (1997) A new pathway for synthesis of phosphatidylinositol-4,5-bisphosphate. Nature. PMID 9367159